A KEGG organism pathway
Organism: Sutterella megalosphaeroides (Prokaryotes > Bacteria > Betaproteobacteria > Sutterella)
Projected from a reference pathway through KEGG orthologs, so not all of it need apply to this organism.
Only part of this genome's gene assignments is listed here.

Reaction sequence 1:
1) D-Fructose 6-phosphate => D-Glucosamine 6-phosphate. L-Glutamine + D-Fructose 6-phosphate <=> L-Glutamate + D-Glucosamine 6-phosphate (R00768, EC 2.6.1.16). Catalysed by glutamine---fructose-6-phosphate transaminase (isomerizing): glmS (SUTMEG_02320).
2) D-Glucosamine 6-phosphate <=> alpha-D-Glucosamine 1-phosphate. alpha-D-Glucosamine 1-phosphate <=> D-Glucosamine 6-phosphate (R02060, EC 5.4.2.10). Catalysed by phosphoglucosamine mutase: glmM (SUTMEG_20110).
3) alpha-D-Glucosamine 1-phosphate => N-Acetyl-alpha-D-glucosamine 1-phosphate. Acetyl-CoA + alpha-D-Glucosamine 1-phosphate <=> CoA + N-Acetyl-alpha-D-glucosamine 1-phosphate (R05332, EC 2.3.1.157). Catalysed by bifunctional UDP-N-acetylglucosamine pyrophosphorylase / glucosamine-1-phosphate N-acetyltransferase: glmU (SUTMEG_02310).
4) N-Acetyl-alpha-D-glucosamine 1-phosphate => UDP-N-acetyl-alpha-D-glucosamine. UTP + N-Acetyl-alpha-D-glucosamine 1-phosphate <=> Diphosphate + UDP-N-acetyl-alpha-D-glucosamine (R00416, EC 2.7.7.23). Catalysed by bifunctional UDP-N-acetylglucosamine pyrophosphorylase / glucosamine-1-phosphate N-acetyltransferase: glmU.
5) UDP-N-acetyl-alpha-D-glucosamine => UDP-N-acetyl-3-(1-carboxyvinyl)-D-glucosamine. Phosphoenolpyruvate + UDP-N-acetyl-alpha-D-glucosamine <=> UDP-N-acetyl-3-(1-carboxyvinyl)-D-glucosamine + Orthophosphate (R00660, EC 2.5.1.7). Catalysed by UDP-N-acetylglucosamine 1-carboxyvinyltransferase: murA (SUTMEG_03300).
6) UDP-N-acetyl-3-(1-carboxyvinyl)-D-glucosamine => UDP-N-acetylmuramate. UDP-N-acetylmuramate + NAD+ <=> UDP-N-acetyl-3-(1-carboxyvinyl)-D-glucosamine + NADH + H+ (R03191, EC 1.3.1.98). Catalysed by UDP-N-acetylmuramate dehydrogenase: murB (SUTMEG_07490). Alternatively: UDP-N-acetylmuramate + NADP+ <=> UDP-N-acetyl-3-(1-carboxyvinyl)-D-glucosamine + NADPH + H+ (R03192, EC 1.3.1.98). Catalysed by UDP-N-acetylmuramate dehydrogenase: murB.

Reaction sequence 2:
1) 1,6-Anhydro-N-acetyl-beta-muramate => N-Acetylmuramic acid 6-phosphate. ATP + 1,6-Anhydro-N-acetyl-beta-muramate + H2O <=> ADP + N-Acetylmuramic acid 6-phosphate (R12755, EC 2.7.1.170). Catalysed by anhydro-N-acetylmuramic acid kinase: anmK (SUTMEG_03620).
2) N-Acetylmuramic acid 6-phosphate => N-Acetylmuramate. N-Acetylmuramic acid 6-phosphate + H2O <=> N-Acetylmuramate + Orthophosphate (R11785, EC 3.1.3.105). Catalysed by N-acetyl-D-muramate 6-phosphate phosphatase: SUTMEG_20420.
3) N-Acetylmuramate => N-Acetylmuramic acid alpha-1-phosphate. N-Acetylmuramate + ATP <=> N-Acetylmuramic acid alpha-1-phosphate + ADP (R11024, EC 2.7.1.221). Catalysed by N-acetylmuramate 1-kinase: SUTMEG_00310.
4) N-Acetylmuramic acid alpha-1-phosphate => UDP-N-acetylmuramate. N-Acetylmuramic acid alpha-1-phosphate + UTP <=> UDP-N-acetylmuramate + Diphosphate (R11025, EC 2.7.7.99). Catalysed by N-acetyl-alpha-D-muramate 1-phosphate uridylyltransferase: SUTMEG_00300.

Reaction sequence 3 (genes listed for only part of it):
1) alpha-D-Glucose => alpha-D-Glucose 6-phosphate. Reaction R01786 or R02189.
2) alpha-D-Glucose 6-phosphate <=> D-Glucose 1-phosphate. D-Glucose 1-phosphate <=> alpha-D-Glucose 6-phosphate (R00959, EC 5.4.2.2). Catalysed by phosphomannomutase / phosphoglucomutase: pgm (SUTMEG_00480).
3) D-Glucose 1-phosphate <=> UDP-glucose. UTP + D-Glucose 1-phosphate <=> Diphosphate + UDP-glucose (R00289, EC 2.7.7.9). Catalysed by UTP--glucose-1-phosphate uridylyltransferase: SUTMEG_00530.

Further reactions:
D-Mannose 6-phosphate <=> D-Mannose 1-phosphate (R01818, EC 5.4.2.8). Catalysed by phosphomannomutase / phosphoglucomutase: pgm.
UDP-glucose <=> UDP-alpha-D-galactose (R00291, EC 5.1.3.2). Catalysed by UDP-glucose 4-epimerase: galE (SUTMEG_00610).
N-Acetyl-D-glucosamine => N-Acetyl-alpha-D-glucosamine 1-phosphate. N-Acetyl-D-glucosamine + ATP <=> N-Acetyl-alpha-D-glucosamine 1-phosphate + ADP (R08968, EC 2.7.1.162, 2.7.1.-). Catalysed by N-acetylmuramate 1-kinase: SUTMEG_00310.
Chitobiose => N-Acetyl-D-glucosamine. Chitobiose + H2O <=> 2 N-Acetyl-D-glucosamine (R00022, EC 3.2.1.52). Catalysed by beta-N-acetylhexosaminidase: nagZ (SUTMEG_18830).
alpha-D-Glucose 6-phosphate <=> beta-D-Fructose 6-phosphate (R02740, EC 5.3.1.9). Catalysed by glucose-6-phosphate isomerase: pgi (SUTMEG_00470).
alpha-D-Glucose 6-phosphate <=> D-Fructose 6-phosphate (R13199, EC 5.3.1.9). Catalysed by glucose-6-phosphate isomerase: pgi.
D-Mannose => D-Mannose 6-phosphate. Protein N(pi)-phospho-L-histidine + D-Mannose <=> Protein histidine + D-Mannose 6-phosphate (R02630, EC 2.7.1.191). Catalysed by mannose PTS system EIIA component: SUTMEG_01700.

Name of this pathway: Amino sugar and nucleotide sugar metabolism - Sutterella megalosphaeroides
KEGG pathway sutt00520
Class: Metabolism > Glycan biosynthesis and metabolism

Modules complete in this genome:
UDP-GlcNAc biosynthesis, prokaryotes, Fru-6P => UDP-GlcNAc (M00909)
UDP-MurNAc biosynthesis, Fru-6P => UDP-MurNAc (M00995)
UDP-MurNAc biosynthesis, anhMurNAc => UDP-MurNAc (M00996)
